Organism: Trichoderma simmonsii. Proteins placed by automatic annotation (unreviewed entries).

Sub-pathway: GMP from XMP (L-Gln route)
Step 1 of 1: GMP synthase (glutamine-hydrolyzing) (EC 6.3.5.2). Genes: H0G86_009741 (A0A8G0LNC8)
  XMP + L-glutamine + ATP + H2O = GMP + L-glutamate + AMP + diphosphate + 2 H(+) [RHEA:11680]

Pathway: GMP biosynthesis (purine metabolism) in Trichoderma simmonsii.
